# Cell wall organisation > cutin and suberin > cuticular lipid formation > very-long-chain fatty acyl omega-hydroxylase (CYP86B)

Organism: Acer truncatum
Source: MapMan bin assignment (PLAZA 5.0)

Genes assigned to this bin (1):
- Atru.chr11.1163

Identifier: 21.9.1.3
Parent bin: Cell wall organisation > cutin and suberin > cuticular lipid formation
